Protein homeostasis > ubiquitin-proteasome system > 26S proteasome > 20S core particle > beta-type components > component beta type-4
Chlamydomonas reinhardtii, MapMan bin assignment (PLAZA 5.0)

Identifier: 19.2.5.1.2.4
Parent bin: Protein homeostasis > ubiquitin-proteasome system > 26S proteasome > 20S core particle > beta-type components

Genes assigned to this bin (1):
- CHLRE_14g610950v5 (uncharacterized protein)
